# Ubiquinone and other terpenoid-quinone biosynthesis - Mannheimia varigena USDA-ARS-USMARC-1312
KEGG pathway mvg00130
Organism: Mannheimia varigena USDA-ARS-USMARC-1312 (Prokaryotes > Bacteria > other Gammaproteobacteria > Mannheimia)
The steps and any description are KEGG's general ones. This genome's genes are matched to them by orthology.
Class: Metabolism > Metabolism of cofactors and vitamins

Ubiquinone (UQ), also called coenzyme Q, and plastoquinone (PQ) are electron carriers in oxidative phosphorylation and photosynthesis, respectively. The quinoid nucleus of ubiquinone is derived from the shikimate pathway; 4-hydroxybenzoate is directly formed from chorismate in bacteria, while it can be formed from either chorismate or tyrosine in yeast. The following biosynthesis of terpenoid moiety involves reactions of prenylation, decarboxylation, and three hydroxylations alternating with three methylations. The order of these reactions are somewhat different between bacteria and yeast. Phylloquinone (vitamin K1), menaquinone (vitamin K2), and tocopherol (vitamin E) are fat-soluble vitamins. Phylloquinone is a compound present in all photosynthetic plants serving as a cofactor for photosystem I-mediated electron transport. Menaquinone is an obligatory component of the electron-transfer pathway in bacteria.

Menaquinone biosynthesis, chorismate (+ polyprenyl-PP) => menaquinol (module M00116, complete in this genome)
1. Chorismate <=> Isochorismate (R01717, EC 5.4.4.2). Catalysed by menaquinone-specific isochorismate synthase: X874_14580.
2. Isochorismate => 2-Succinyl-5-enolpyruvyl-6-hydroxy-3-cyclohexene-1-carboxylate. Isochorismate + 2-Oxoglutarate <=> 2-Succinyl-5-enolpyruvyl-6-hydroxy-3-cyclohexene-1-carboxylate + CO2 (R08165, EC 2.2.1.9). Catalysed by 2-succinyl-5-enolpyruvyl-6-hydroxy-3-cyclohexene-1-carboxylate synthase: X874_2000.
3. 2-Succinyl-5-enolpyruvyl-6-hydroxy-3-cyclohexene-1-carboxylate => (1R,6R)-6-Hydroxy-2-succinylcyclohexa-2,4-diene-1-carboxylate. 2-Succinyl-5-enolpyruvyl-6-hydroxy-3-cyclohexene-1-carboxylate <=> (1R,6R)-6-Hydroxy-2-succinylcyclohexa-2,4-diene-1-carboxylate + Pyruvate (R08166, EC 4.2.99.20). Catalysed by 2-succinyl-6-hydroxy-2,4-cyclohexadiene-1-carboxylate synthase: X874_1990.
4. (1R,6R)-6-Hydroxy-2-succinylcyclohexa-2,4-diene-1-carboxylate => 2-Succinylbenzoate. 2-Succinylbenzoate + H2O <=> (1R,6R)-6-Hydroxy-2-succinylcyclohexa-2,4-diene-1-carboxylate (R04031, EC 4.2.1.113). Catalysed by o-succinylbenzoate synthase: X874_7590.
5. 2-Succinylbenzoate => 2-Succinylbenzoyl-CoA. ATP + 2-Succinylbenzoate + CoA <=> AMP + Diphosphate + 2-Succinylbenzoyl-CoA (R04030, EC 6.2.1.26). Catalysed by o-succinylbenzoate---CoA ligase: X874_10810.
6. 2-Succinylbenzoyl-CoA <=> 1,4-Dihydroxy-2-naphthoyl-CoA. 2-Succinylbenzoyl-CoA <=> 1,4-Dihydroxy-2-naphthoyl-CoA + H2O (R07263, EC 4.1.3.36). Catalysed by naphthoate synthase: X874_17510.
7. 1,4-Dihydroxy-2-naphthoyl-CoA => 1,4-Dihydroxy-2-naphthoate. 1,4-Dihydroxy-2-naphthoyl-CoA + H2O <=> 1,4-Dihydroxy-2-naphthoate + CoA (R07262, EC 3.1.2.28). Catalysed by 1,4-dihydroxy-2-naphthoyl-CoA hydrolase: X874_18620.
8. 1,4-Dihydroxy-2-naphthoate + all-trans-Polyprenyl diphosphate => Demethylmenaquinol. all-trans-Polyprenyl diphosphate + 1,4-Dihydroxy-2-naphthoate <=> Demethylmenaquinol + Diphosphate + CO2 (R10757, EC 2.5.1.74). Catalysed by 1,4-dihydroxy-2-naphthoate polyprenyltransferase: X874_3220.
9. Demethylmenaquinol => Menaquinol. Demethylmenaquinol + S-Adenosyl-L-methionine <=> Menaquinol + S-Adenosyl-L-homocysteine (R09736, EC 2.1.1.163). Catalysed by demethylmenaquinone methyltransferase / 2-methoxy-6-polyprenyl-1,4-benzoquinol methylase: X874_17310.

Ubiquinone biosynthesis, prokaryotes, chorismate (+ polyprenyl-PP) => ubiquinol (module M00117, complete in this genome)
1. Chorismate <=> 4-Hydroxybenzoate. 4-Hydroxybenzoate + Pyruvate <=> Chorismate (R01302, EC 4.1.3.40). Catalysed by chorismate lyase: X874_160.
2. 4-Hydroxybenzoate + all-trans-Polyprenyl diphosphate => 4-Hydroxy-3-polyprenylbenzoate. all-trans-Polyprenyl diphosphate + 4-Hydroxybenzoate <=> 4-Hydroxy-3-polyprenylbenzoate + Diphosphate (R05000, EC 2.5.1.39). Catalysed by 4-hydroxybenzoate polyprenyltransferase: X874_11490.
3. 4-Hydroxy-3-polyprenylbenzoate => 2-Polyprenylphenol. 2-Polyprenylphenol + CO2 <=> 4-Hydroxy-3-polyprenylbenzoate (R04985, EC 4.1.1.98). Catalysed by 4-hydroxy-3-polyprenylbenzoate decarboxylase: X874_16290; flavin prenyltransferase: X874_10430.
4. 2-Polyprenylphenol => 2-Polyprenyl-6-hydroxyphenol. 2-Polyprenylphenol + NADPH + H+ + Oxygen <=> 2-Polyprenyl-6-hydroxyphenol + NADP+ + H2O (R08768, EC 1.14.13.240). Catalysed by 2-polyprenylphenol 6-hydroxylase: X874_14970.
5. 2-Polyprenyl-6-hydroxyphenol => 2-Polyprenyl-6-methoxyphenol. 2-Polyprenyl-6-hydroxyphenol + S-Adenosyl-L-methionine <=> 2-Polyprenyl-6-methoxyphenol + S-Adenosyl-L-homocysteine (R08769, EC 2.1.1.222). Catalysed by 2-polyprenyl-6-hydroxyphenyl methylase / 3-demethylubiquinone-9 3-methyltransferase: X874_14780.
6. 2-Polyprenyl-6-methoxyphenol => 2-Methoxy-6-all-trans-polyprenyl-1,4-benzoquinol. 2-Polyprenyl-6-methoxyphenol + Oxygen <=> 2-Methoxy-6-all-trans-polyprenyl-1,4-benzoquinol + H2O (R12658, EC 1.14.13.-). Catalysed by 2-octaprenyl-6-methoxyphenol hydroxylase: X874_6770.
7. 2-Methoxy-6-all-trans-polyprenyl-1,4-benzoquinol => 5-Methoxy-2-methyl-3-(all-trans-polyprenyl)benzene-1,4-diol. S-Adenosyl-L-methionine + 2-Methoxy-6-all-trans-polyprenyl-1,4-benzoquinol <=> S-Adenosyl-L-homocysteine + 5-Methoxy-2-methyl-3-(all-trans-polyprenyl)benzene-1,4-diol (R09737, EC 2.1.1.201). Catalysed by demethylmenaquinone methyltransferase / 2-methoxy-6-polyprenyl-1,4-benzoquinol methylase: X874_17310.
8. 5-Methoxy-2-methyl-3-(all-trans-polyprenyl)benzene-1,4-diol => 3-Demethylubiquinol. 5-Methoxy-2-methyl-3-(all-trans-polyprenyl)benzene-1,4-diol + Reduced acceptor + Oxygen <=> 3-Demethylubiquinol + Acceptor + H2O (R12067, EC 1.14.99.60). Catalysed by 3-demethoxyubiquinol 3-hydroxylase: X874_1960.
9. 3-Demethylubiquinol => Ubiquinol. S-Adenosyl-L-methionine + 3-Demethylubiquinol <=> S-Adenosyl-L-homocysteine + Ubiquinol (R12657, EC 2.1.1.64). Catalysed by 2-polyprenyl-6-hydroxyphenyl methylase / 3-demethylubiquinone-9 3-methyltransferase: X874_14780.

Further reactions
  Phylloquinone => Phylloquinol. Phylloquinone + NADH + H+ <=> Phylloquinol + NAD+ (R03816, EC 1.6.5.2). Catalysed by NAD(P)H dehydrogenase (quinone): X874_2310.
  Links 2-Polyprenyl-3-methyl-6-methoxy-1,4-benzoquinone and 2-Polyprenyl-3-methyl-5-hydroxy-6-methoxy-1,4-benzoquinone. 2-Polyprenyl-3-methyl-6-methoxy-1,4-benzoquinone + Reduced acceptor + Oxygen <=> 2-Polyprenyl-3-methyl-5-hydroxy-6-methoxy-1,4-benzoquinone + Acceptor + H2O (R08775, EC 1.14.13.-). Catalysed by 3-demethoxyubiquinol 3-hydroxylase: X874_1960.
  Menaquinone => Menaquinol. Menaquinone + H+ + NADH <=> Menaquinol + NAD+ (R02964, EC 1.6.5.2). Catalysed by NAD(P)H dehydrogenase (quinone): X874_2310.
  2-Polyprenyl-6-methoxyphenol + Oxygen <=> 2-Polyprenyl-6-methoxy-1,4-benzoquinone + H2O (R08773, EC 1.14.13.-). Catalysed by 2-octaprenyl-6-methoxyphenol hydroxylase: X874_6770.
  2-Polyprenyl-6-methoxy-1,4-benzoquinone + S-Adenosyl-L-methionine <=> 2-Polyprenyl-3-methyl-6-methoxy-1,4-benzoquinone + S-Adenosyl-L-homocysteine (R08774). Catalysed by demethylmenaquinone methyltransferase / 2-methoxy-6-polyprenyl-1,4-benzoquinol methylase: X874_17310.

Compounds on the reference map, across all species
L-Tyrosine; 4-Hydroxybenzoate; p-Coumaroyl-CoA; Chorismate; Geranyl diphosphate; Geranylgeranyl diphosphate; Ubiquinol; trans-Cinnamate; Homogentisate; 4-Coumarate; Menaquinone; Isochorismate; 3-(4-Hydroxyphenyl)pyruvate; Phylloquinone; alpha-Tocopherol; gamma-Tocopherol; 2-Succinylbenzoate; 4-Hydroxybenzoyl-CoA; 2-Succinylbenzoyl-CoA; Phylloquinol; 1,4-Dihydroxy-2-naphthoate; (R)-3-(4-Hydroxyphenyl)lactate; 4-(beta-D-Glucosyloxy)benzoate; all-trans-Nonaprenyl diphosphate; Phytyl diphosphate; 2-Polyprenylphenol; (1R,6R)-6-Hydroxy-2-succinylcyclohexa-2,4-diene-1-carboxylate; Menaquinol; all-trans-Polyprenyl diphosphate; 4-Hydroxy-3-polyprenylbenzoate; Vitamin K1 epoxide; Spirodilactone; Geranylhydroquinone; 2-Phytyl-1,4-naphthoquinone; delta-Tocopherol; beta-Tocopherol; alpha-Tocotrienol; beta-Tocotrienol; gamma-Tocotrienol; delta-Tocotrienol; 1,4-Dihydroxy-2-naphthoyl-CoA; 2-Methyl-6-phytylquinol; 2,3-Dimethyl-5-phytylquinol; 2-Succinyl-5-enolpyruvyl-6-hydroxy-3-cyclohexene-1-carboxylate; Plastoquinol-9; Futalosine; Dehypoxanthine futalosine; Cyclic dehypoxanthine futalosine; 1,4-Dihydroxy-6-naphthoate; Shikonin; 2-Polyprenyl-6-hydroxyphenol; 2-Polyprenyl-6-methoxyphenol; 3,4-Dihydroxy-5-polyprenylbenzoate; 3-Methoxy-4-hydroxy-5-polyprenylbenzoate; 2-Methyl-6-solanyl-1,4-benzoquinol; Geranyl-hydroxybenzoate; 3''-Hydroxy-geranylhydroquinone; Deoxyshikonin; Dihydroechinofuran; Dihydroshikonofuran; Demethylmenaquinol; 2-Methoxy-6-all-trans-polyprenyl-1,4-benzoquinol; 5-Methoxy-2-methyl-3-(all-trans-polyprenyl)benzene-1,4-diol; 2,3-Epoxymenaquinone; 6-Geranylgeranyl-2-methylbenzene-1,4-diol; 6-Geranylgeranyl-2,3-dimethylbenzene-1,4-diol; 3-[(1-Carboxyvinyl)oxy]benzoate; 6-Amino-6-deoxyfutalosine; Demethylphylloquinol; 3-Demethylubiquinol; 2-Carboxy-1,4-naphthoquinone

Modules complete in this genome
  Menaquinone biosynthesis, chorismate (+ polyprenyl-PP) => menaquinol (M00116)
  Ubiquinone biosynthesis, prokaryotes, chorismate (+ polyprenyl-PP) => ubiquinol (M00117)

Related pathways
  Oxidative phosphorylation; Phenylalanine, tyrosine and tryptophan biosynthesis; Terpenoid backbone biosynthesis
